Pathway: cGMP-PKG signaling pathway - Equus caballus (horse)
KEGG pathway ecb04022
Organism: Equus caballus (horse) (Eukaryotes > Animals > Mammals > Perissodactyla)
Genes are placed on KEGG's reference pathway by orthology. The organism may not use every step.
Class: Environmental Information Processing > Signal transduction

Cyclic GMP (cGMP) is the intracellular second messenger that mediates the action of nitric oxide (NO) and natriuretic peptides (NPs), regulating a broad array of physiologic processes. The elevated intracellular cGMP level exerts its physiological action through two forms of cGMP-dependent protein kinase (PKG), cGMP-regulated phosphodiesterases (PDE2, PDE3) and cGMP-gated cation channels, among which PKGs might be the primary mediator. PKG1 isoform-specific activation of established substrates leads to reduction of cytosolic calcium concentration and/or decrease in the sensitivity of myofilaments to Ca2+ (Ca2+-desensitization), resulting in smooth muscle relaxation. In cardiac myocyte, PKG directly phosphorylates a member of the transient potential receptor canonical channel family, TRPC6, suppressing this nonselective ion channel's Ca2+ conductance, G-alpha-q agonist-induced NFAT activation, and myocyte hypertrophic responses. PKG also opens mitochondrial ATP-sensitive K+ (mitoKATP) channels and subsequent release of ROS triggers cardioprotection.

Interactions and regulation (reference wiring, genes placed by orthology):
* AGTR1 group (AGTR1, EDNRA, EDNRB, ADRA1A, ADRA1B, ADRA1D, ADRA2A, ADRA2B, ADRA2C) activates GNAQ/GNA11 and GNA12/GNA13.
* AGTR1 group indirectly activates TRPC6.
* GNAQ/GNA11 activates PLCB4 group (PLCB4, PLCB1, PLCB3, PLCB2).
* PLCB4 group activates D-myo-Inositol 1,4,5-trisphosphate.
* D-myo-Inositol 1,4,5-trisphosphate activates ITPR1/ITPR2/ITPR3.
* GNA12/GNA13 indirectly activates RHOA.
* RHOA activates ROCK1/ROCK2.
* ROCK1/ROCK2 inhibits PPP1CC group (PPP1CC, PPP1CA, PPP1CB, PPP1R12A) by phosphorylation.
* PPP1CC group inhibits MYL9 by phosphorylation.
* PPP3CC group (PPP3CC, PPP3CA, PPP3CB, PPP3R1, PPP3R2) activates NFATC1 group (NFATC1, NFATC2, NFATC3, NFATC4) by dephosphorylation.
* NFATC1 group binds MEF2A group (MEF2A, MEF2B, MEF2C, MEF2D) and the complex of GATA4 + SRF.
* NFATC1 group induces expression of MYH6/MYH7, NPPB and TRPC6.
* Calcium cation activates CALML4 group (CALML4, CALML5, CALM1, CALML6, CALM3, CALM2, 100070422 [CALM]).
* CALML4 group activates MYLK4 group (MYLK4, MYLK2, MYLK3, MYLK).
* MYLK4 group activates MYL9 by phosphorylation.
* NPPA activates NPR1.
* NPR1 activates 3',5'-Cyclic GMP.
* 3',5'-Cyclic GMP activates PRKG1/PRKG2, CNGA1/CNGB1 and PDE2A.
* 3',5'-Cyclic GMP inhibits PDE3A/PDE3B.
* PRKG1/PRKG2 activates SLC8A1/SLC8A3/SLC8A2, ATP1A1 group (ATP1A1, ATP1A2, ATP1A4, ATP1A3, ATP1B1, ATP1B4, ATP1B3, ATP1B2, FXYD2) and ATP2B2 group (ATP2B2, ATP2B4, ATP2B1, ATP2B3).
* PRKG1/PRKG2 indirectly activates PRKCE.
* PRKG1/PRKG2 activates KCNMA1 group (KCNMA1, KCNU1, KCNMB1, KCNMB2, KCNMB3, KCNMB4), RGS2, GTF2I, IRAG1, PLN, CREB1 group (CREB1, ATF2, ATF4, CREB3L1, CREB3L4, CREB3L3, CREB3L2, CREB3, CREB5, ATF6B), BAD, VASP, RAF1 and PPP1CC group by phosphorylation.
* PRKG1/PRKG2 inhibits TRPC6, CACNA1C group (CACNA1C, CACNA1D, CACNA1F, CACNA1S) and PLCB4 group by phosphorylation.
* RGS2 indirectly inhibits GNAQ/GNA11.
* KCNMA1 group inhibits CACNA1C group.
* IRAG1 inhibits ITPR1/ITPR2/ITPR3.
* PLN binds ATP2A1/ATP2A3/ATP2A2.
* PRKCE activates KCNJ8/111772219 [KCNJ8].
* RAF1 activates MAP2K1/MAP2K2 by phosphorylation.
* MAP2K1/MAP2K2 activates MAPK1/MAPK3 by phosphorylation.
* NPPB activates NPR1.
* NPPC activates NPR2.
* NPR2 activates 3',5'-Cyclic GMP.
* ADCY1 group (ADCY1, ADCY2, ADCY3, ADCY4, ADCY5, ADCY6, ADCY7, ADCY8, ADCY9) activates 3',5'-Cyclic AMP.
* Hydrogen peroxide indirectly activates PRKCE.
* PRKCE inhibits VDAC1 group (VDAC1, VDAC2, VDAC3, SLC25A4, SLC25A5, SLC25A31, SLC25A6, PPIF).
* INS activates INSR.
* INSR activates IRS1 group (IRS1, IRS2, IRS3, IRS4).
* IRS1 group activates PIK3CG/PIK3R6/PIK3R5.
* PIK3CG/PIK3R6/PIK3R5 activates AKT3/AKT1/AKT2.
* AKT3/AKT1/AKT2 activates NOS3 by phosphorylation.
* NOS3 activates Nitric oxide.
* Nitric oxide activates GUCY1A2 group (GUCY1A2, GUCY1A1, GUCY1B1, 100054420 [GUCY1B]).
* GUCY1A2 group activates 3',5'-Cyclic GMP.
* KNG1 activates BDKRB2.
* BDKRB2 activates GNAI1/GNAI3/GNAI2.
* GNAI1/GNAI3/GNAI2 activates PIK3CG/PIK3R6/PIK3R5.
* Adenosine activates ADORA1/TMIGD3.
* ADORA1/TMIGD3 activates GNAI1/GNAI3/GNAI2.
* OPRD1 activates GNAI1/GNAI3/GNAI2.
* ADRB1/ADRB2/ADRB3 activates GNAI1/GNAI3/GNAI2.
* GNAI1/GNAI3/GNAI2 activates NOS3.

Genes:
* MYLK4 (100050092): myosin light chain kinase family member 4 isoform X1 [K00907; EC 2.7.11.18]
* MYLK2 (100053698): myosin light chain kinase 2, skeletal/cardiac muscle [K00907; EC 2.7.11.18]
* MYLK3 (100056559): myosin light chain kinase 3 isoform X1 [K00907; EC 2.7.11.18]
* MYLK (100070482): myosin light chain kinase, smooth muscle isoform X1 [K00907; EC 2.7.11.18]
* FXYD2 (100629801): sodium/potassium-transporting ATPase subunit gamma isoform X1 [K01538]
* ATP1A1 (100034139): sodium/potassium-transporting ATPase subunit alpha-1 precursor [K01539; EC 7.2.2.13]
* ATP1A2 (100058251): sodium/potassium-transporting ATPase subunit alpha-2 [K01539; EC 7.2.2.13]
* ATP1A4 (100058301): sodium/potassium-transporting ATPase subunit alpha-4 isoform X1 [K01539; EC 7.2.2.13]
* ATP1A3 (100069796): sodium/potassium-transporting ATPase subunit alpha-3 isoform X1 [K01539; EC 7.2.2.13]
* ATP1B1 (100033968): sodium/potassium-transporting ATPase subunit beta-1 [K01540]
* ATP1B4 (100055231): protein ATP1B4 isoform X1 [K01540]
* ATP1B3 (100062895): sodium/potassium-transporting ATPase subunit beta-3 [K01540]
* ATP1B2 (100073014): sodium/potassium-transporting ATPase subunit beta-2 isoform X1 [K01540]
* BAD (100055447): bcl2-associated agonist of cell death [K02158]
* CALML4 (100052798): calmodulin-like protein 4 isoform X2 [K02183]
* CALML5 (100057133): calmodulin-like protein 5 [K02183]
* CALM1 (100062752): calmodulin-1 [K02183]
* CALML6 (100064482): LOW QUALITY PROTEIN: calmodulin-like protein 6 [K02183]
* 100070422: calmodulin-like protein 3 [K02183]
* CALM3 (100071150): calmodulin-3 [K02183]
* CALM2 (100629145): calmodulin-2 [K02183]
* GTF2I (100060007): general transcription factor II-I isoform X1 [K03121]
* KNG1 (100068133): kininogen-1 isoform X2 [K03898]
* BDKRB2 (100054796): B2 bradykinin receptor [K03916]
* ADRA1A (100054461): alpha-1A adrenergic receptor isoform X1 [K04135]
* ADRA1B (100071055): alpha-1B adrenergic receptor [K04136]
* ADRA1D (100066003): alpha-1D adrenergic receptor [K04137]
* ADRA2A (100147119): alpha-2A adrenergic receptor [K04138]
* ADRA2B (100051684): alpha-2B adrenergic receptor [K04139]
* ADRA2C (111772982): alpha-2C adrenergic receptor [K04140]
* ADRB1 (100146832): beta-1 adrenergic receptor [K04141]
* ADRB2 (100060659): beta-2 adrenergic receptor [K04142]
* ADRB3 (100147322): beta-3 adrenergic receptor [K04143]
* AGTR1 (100059005): type-1 angiotensin II receptor [K04166]
* EDNRA (100062644): endothelin-1 receptor precursor [K04197]
* EDNRB (100033875): endothelin receptor type B precursor [K04198]
* OPRD1 (100070646): delta-type opioid receptor [K04213]
* ADORA1 (100052496): adenosine receptor A1 [K04265]
* TMIGD3 (100063300): adenosine receptor A3 isoform X1 [K04268]
* GNA12 (100060005): guanine nucleotide-binding protein subunit alpha-12 [K04346]
* PPP3CC (100057357): serine/threonine-protein phosphatase 2B catalytic subunit gamma isoform isoform X1 [K04348; EC 3.1.3.16]
* PPP3CA (100067434): serine/threonine-protein phosphatase 2B catalytic subunit alpha isoform isoform X4 [K04348; EC 3.1.3.16]
* PPP3CB (100072862): serine/threonine-protein phosphatase 2B catalytic subunit beta isoform isoform X1 [K04348; EC 3.1.3.16]
* RAF1 (100051110): RAF proto-oncogene serine/threonine-protein kinase isoform X1 [K04366; EC 2.7.11.1]
* MAP2K1 (100065996): dual specificity mitogen-activated protein kinase kinase 1 isoform X2 [K04368; EC 2.7.12.2]
* MAP2K2 (100063190): dual specificity mitogen-activated protein kinase kinase 2 [K04369; EC 2.7.12.2]
* MAPK1 (100057701): mitogen-activated protein kinase 1 isoform X2 [K04371; EC 2.7.11.24]
* MAPK3 (100066173): mitogen-activated protein kinase 3 [K04371; EC 2.7.11.24]
* ATF4 (100070334): cyclic AMP-dependent transcription factor ATF-4 [K04374]
* SRF (100055059): serum response factor [K04378]
* NFATC1 (100065378): nuclear factor of activated T-cells, cytoplasmic 1 isoform X1 [K04446]
* ATF2 (100053304): cyclic AMP-dependent transcription factor ATF-2 isoform X1 [K04450]
* MEF2C (100065153): myocyte-specific enhancer factor 2C isoform X7 [K04454]
* AKT3 (100054961): RAC-gamma serine/threonine-protein kinase isoform X1 [K04456; EC 2.7.11.1]
* AKT1 (100061130): RAC-alpha serine/threonine-protein kinase isoform X1 [K04456; EC 2.7.11.1]
* AKT2 (100064671): RAC-beta serine/threonine-protein kinase [K04456; EC 2.7.11.1]
* RHOA (100053343): transforming protein RhoA [K04513]
* ROCK1 (100034056): rho-associated protein kinase 1 [K04514; EC 2.7.11.39]
* INS (111776000): insulin [K04526]
* INSR (100066248): insulin receptor isoform X1 [K04527; EC 2.7.10.1]
* GNAI1 (100055673): guanine nucleotide-binding protein G(i) subunit alpha-1 [K04630]
* GNAI3 (100058238): guanine nucleotide-binding protein G(k) subunit alpha [K04630]
* GNAI2 (100062085): guanine nucleotide-binding protein G(i) subunit alpha-2 [K04630]
* GNAQ (100063136): guanine nucleotide-binding protein G(q) subunit alpha isoform X1 [K04634]
* GNA11 (100067327): guanine nucleotide-binding protein subunit alpha-11 [K04635]
* GNA13 (100062972): guanine nucleotide-binding protein subunit alpha-13 [K04639]
* CACNA1C (100049924): voltage-dependent L-type calcium channel subunit alpha-1C isoform X1 [K04850]
* CACNA1D (100051186): voltage-dependent L-type calcium channel subunit alpha-1D isoform X1 [K04851]
* CACNA1F (100062861): voltage-dependent L-type calcium channel subunit alpha-1F isoform X1 [K04853]
* CACNA1S (100034092): voltage-dependent L-type calcium channel subunit alpha-1S [K04857]
* KCNMA1 (100064366): calcium-activated potassium channel subunit alpha-1 isoform X1 [K04936]
* KCNMB1 (100059234): calcium-activated potassium channel subunit beta-1 [K04937]
* KCNMB2 (100058055): calcium-activated potassium channel subunit beta-2 isoform X2 [K04938]
* KCNMB3 (100065646): LOW QUALITY PROTEIN: calcium-activated potassium channel subunit beta-3 [K04939]
* KCNMB4 (100063351): calcium-activated potassium channel subunit beta-4 isoform X1 [K04941]
* CNGA1 (100061553): cGMP-gated cation channel alpha-1 [K04948]
* CNGB1 (100062786): cyclic nucleotide-gated cation channel beta-1 [K04952]
* ITPR1 (100052808): inositol 1,4,5-trisphosphate receptor type 1 isoform X1 [K04958]
* ITPR2 (100064557): inositol 1,4,5-trisphosphate receptor type 2 isoform X1 [K04959]
* ITPR3 (100053019): inositol 1,4,5-trisphosphate receptor type 3 isoform X1 [K04960]
* TRPC6 (100061175): transient receptor potential cation channel subfamily C member 6 [K04969]
* KCNJ8 (100064325): potassium inwardly-rectifying channel subfamily J member 8 [K05001]
* 111772219: potassium inwardly-rectifying channel subfamily J member 8 [K05001]
* KCNJ8 (111773942): potassium inwardly-rectifying channel subfamily J member 8 [K05001]
* KCNU1 (100060065): potassium channel subfamily U member 1 isoform X1 [K05274]
* SLC8A1 (100034157): sodium/calcium exchanger 1 precursor [K05849]
* SLC8A3 (100053312): sodium/calcium exchanger 3 isoform X1 [K05849]
* SLC8A2 (100146819): sodium/calcium exchanger 2 isoform X1 [K05849]
* ATP2B2 (100034081): plasma membrane calcium-transporting ATPase 2 [K05850; EC 7.2.2.10]
* ATP2B4 (100049920): plasma membrane calcium-transporting ATPase 4 isoform X1 [K05850; EC 7.2.2.10]
* ATP2B1 (100051636): plasma membrane calcium-transporting ATPase 1 isoform X1 [K05850; EC 7.2.2.10]
* ATP2B3 (100057711): plasma membrane calcium-transporting ATPase 3 isoform X3 [K05850; EC 7.2.2.10]
* PLN (100630668): cardiac phospholamban [K05852]
* ATP2A1 (100064403): sarcoplasmic/endoplasmic reticulum calcium ATPase 1 isoform X2 [K05853; EC 7.2.2.10]
* ATP2A3 (100072684): sarcoplasmic/endoplasmic reticulum calcium ATPase 3 isoform X4 [K05853; EC 7.2.2.10]
* ATP2A2 (791242): sarcoplasmic/endoplasmic reticulum calcium ATPase 2 [K05853; EC 7.2.2.10]
* PLCB4 (100051485): 1-phosphatidylinositol 4,5-bisphosphate phosphodiesterase beta-4 isoform X1 [K05858; EC 3.1.4.11]
* PLCB1 (100051558): 1-phosphatidylinositol 4,5-bisphosphate phosphodiesterase beta-1 isoform X1 [K05858; EC 3.1.4.11]
* PLCB3 (100055407): 1-phosphatidylinositol 4,5-bisphosphate phosphodiesterase beta-3 [K05858; EC 3.1.4.11]
* PLCB2 (100057315): 1-phosphatidylinositol 4,5-bisphosphate phosphodiesterase beta-2 isoform X1 [K05858; EC 3.1.4.11]
* VDAC1 (100062974): voltage-dependent anion-selective channel protein 1 [K05862]
* SLC25A4 (100050762): ADP/ATP translocase 1 [K05863]
* SLC25A5 (100059103): ADP/ATP translocase 2 [K05863]
* SLC25A31 (100071908): ADP/ATP translocase 4 [K05863]
* SLC25A6 (100146128): ADP/ATP translocase 3 [K05863]
* CREB1 (100066388): cyclic AMP-responsive element-binding protein 1 [K05870]
* PPP3R1 (100061874): calcineurin subunit B type 1 [K06268]
* PPP3R2 (102148270): calcineurin subunit B type 2 [K06268]
* PPP1CC (100058160): serine/threonine-protein phosphatase PP1-gamma catalytic subunit [K06269; EC 3.1.3.16]
* PPP1CA (100059233): serine/threonine-protein phosphatase PP1-alpha catalytic subunit [K06269; EC 3.1.3.16]
* PPP1CB (100071067): serine/threonine-protein phosphatase PP1-beta catalytic subunit [K06269; EC 3.1.3.16]
* PPP1R12A (100060501): protein phosphatase 1 regulatory subunit 12A isoform X1 [K06270]
* VASP (100070851): vasodilator-stimulated phosphoprotein isoform X1 [K06274]
* IRS2 (100146249): insulin receptor substrate 2 isoform X1 [K07187]
* PRKG1 (100071872): cGMP-dependent protein kinase 1 isoform X1 [K07376; EC 2.7.11.12]
* ADCY1 (100065563): adenylate cyclase type 1 [K08041; EC 4.6.1.1]
* ADCY2 (100071337): adenylate cyclase type 2 isoform X1 [K08042; EC 4.6.1.1]
* ADCY3 (100055961): adenylate cyclase type 3 [K08043; EC 4.6.1.1]
* ADCY4 (100054305): adenylate cyclase type 4 isoform X1 [K08044; EC 4.6.1.1]
* ADCY5 (100070498): adenylate cyclase type 5 [K08045; EC 4.6.1.1]
* ADCY6 (100051295): adenylate cyclase type 6 isoform X2 [K08046; EC 4.6.1.1]
* ADCY7 (100058891): adenylate cyclase type 7 isoform X1 [K08047; EC 4.6.1.1]
* ADCY8 (100057796): adenylate cyclase type 8 isoform X1 [K08048; EC 4.6.1.1]
* ADCY9 (100066046): adenylate cyclase type 9 [K08049; EC 4.6.1.1]
* CREB5 (100054803): cyclic AMP-responsive element-binding protein 5 isoform X1 [K09047]
* CREB3L1 (100057002): cyclic AMP-responsive element-binding protein 3-like protein 1 isoform X1 [K09048]
* CREB3L4 (100062307): cyclic AMP-responsive element-binding protein 3-like protein 4 isoform X1 [K09048]
* CREB3L3 (100063153): cyclic AMP-responsive element-binding protein 3-like protein 3 [K09048]
* CREB3L2 (100064828): cyclic AMP-responsive element-binding protein 3-like protein 2 [K09048]
* CREB3 (100067794): LOW QUALITY PROTEIN: cyclic AMP-responsive element-binding protein 3 [K09048]
* ATF6B (100059348): cyclic AMP-dependent transcription factor ATF-6 beta isoform X1 [K09049]
* GATA4 (100065126): transcription factor GATA-4 isoform X4 [K09183]
* MEF2A (100050068): myocyte-specific enhancer factor 2A [K09260]
* MEF2B (100071129): myocyte-specific enhancer factor 2B [K09261]
* MEF2D (100064234): myocyte-specific enhancer factor 2D isoform X1 [K09262]
* PPIF (100073016): peptidyl-prolyl cis-trans isomerase F, mitochondrial [K09565; EC 5.2.1.8]
* GUCY1A2 (100069474): guanylate cyclase soluble subunit alpha-2 [K12318; EC 4.6.1.2]
* GUCY1A1 (100069573): guanylate cyclase soluble subunit alpha-3 [K12318; EC 4.6.1.2]
* 100054420: guanylate cyclase soluble subunit beta-2-like [K12319; EC 4.6.1.2]
* GUCY1B1 (100069551): guanylate cyclase soluble subunit beta-1 [K12319; EC 4.6.1.2]
* NPR1 (100061959): atrial natriuretic peptide receptor 1 isoform X1 [K12323; EC 4.6.1.2]
* NPR2 (100055416): atrial natriuretic peptide receptor 2 isoform X2 [K12324; EC 4.6.1.2]
* NPPA (100034201): natriuretic peptides A preproprotein [K12334]
* NPPB (100056123): natriuretic peptides B [K12335]
* NPPC (100057178): C-type natriuretic peptide [K12336]
* IRAG1 (100071324): protein MRVI1 isoform X1 [K12337]
* MYL9 (100055199): myosin regulatory light polypeptide 9 [K12755]
* NOS3 (100063339): nitric oxide synthase, endothelial [K13242; EC 1.14.13.39]
* PDE3B (100071615): cGMP-inhibited 3',5'-cyclic phosphodiesterase B isoform X1 [K13296; EC 3.1.4.17]
* PDE5A (100072395): cGMP-specific 3',5'-cyclic phosphodiesterase isoform X2 [K13762; EC 3.1.4.35]
* VDAC2 (100064276): voltage-dependent anion-selective channel protein 2 [K15040]
* VDAC3 (100050036): voltage-dependent anion-selective channel protein 3 [K15041]
* IRS1 (100061987): insulin receptor substrate 1 [K16172]
* NFATC2 (100052657): nuclear factor of activated T-cells, cytoplasmic 2 isoform X4 [K17332]
* NFATC3 (100053856): nuclear factor of activated T-cells, cytoplasmic 3 isoform X1 [K17333]
* NFATC4 (100054213): nuclear factor of activated T-cells, cytoplasmic 4 isoform X1 [K17334]
* ROCK2 (100072339): rho-associated protein kinase 2 isoform X1 [K17388; EC 2.7.11.39]
* IRS3 (100069009): insulin receptor substrate 3 [K17445]
* IRS4 (100059954): insulin receptor substrate 4 [K17446]
* MYH6 (111767446): myosin heavy chain 6/7 [K17751]
* MYH7 (791234): myosin heavy chain 6/7 [K17751]
* PRKCE (100053394): protein kinase C epsilon type isoform X1 [K18050; EC 2.7.11.13]
* RGS2 (100051067): regulator of G-protein signaling 2 [K18154]
* PDE2A (100052619): cGMP-dependent 3',5'-cyclic phosphodiesterase isoform X1 [K18283; EC 3.1.4.17]
* PDE3A (100034086): cGMP-inhibited 3',5'-cyclic phosphodiesterase A [K19021; EC 3.1.4.17]
* PRKG2 (100060358): cGMP-dependent protein kinase 2 [K19477; EC 2.7.11.12]
* PIK3CG (100050532): phosphatidylinositol 4,5-bisphosphate 3-kinase catalytic subunit gamma isoform isoform X1 [K21289; EC 2.7.1.153]
* PIK3R6 (100062779): phosphoinositide 3-kinase regulatory subunit 6 isoform X1 [K21290]
* PIK3R5 (100062810): phosphoinositide 3-kinase regulatory subunit 5 isoform X3 [K21290]
